Organism: Niallia circulans. Proteins placed by automatic annotation (unreviewed entries).

Sub-pathway: adenosylcobalamin from cob(II)yrinate a,c-diamide
Step 2 of 7: corrinoid adenosyltransferase (EC 2.5.1.17). Genes: ABW02_20890 (A0A0J1I9R3)
  2 cob(II)alamin + reduced [electron-transfer flavoprotein] + 2 ATP = 2 adenosylcob(III)alamin + 2 triphosphate + oxidized [electron-transfer flavoprotein] + 3 H(+) [RHEA:28671]
  2 cob(II)yrinate a,c diamide + reduced [electron-transfer flavoprotein] + 2 ATP = 2 adenosylcob(III)yrinate a,c-diamide + 2 triphosphate + oxidized [electron-transfer flavoprotein] + 3 H(+) [RHEA:11528]
Step 5 of 7: adenosylcobinamide-phosphate guanylyltransferase (EC 2.7.7.62); adenosylcobinamide kinase (EC 2.7.1.156). Genes: ABW02_20915 (A0A0J1L0V3)
  adenosylcob(III)inamide phosphate + GTP + H(+) = adenosylcob(III)inamide-GDP + diphosphate [RHEA:22712]
  adenosylcob(III)inamide + GTP = adenosylcob(III)inamide phosphate + GDP + H(+) [RHEA:15765]
  adenosylcob(III)inamide + ATP = adenosylcob(III)inamide phosphate + ADP + H(+) [RHEA:15769]
Step 7 of 7: adenosylcobinamide-GDP ribazoletransferase (EC 2.7.8.26). Genes: cobS (ABW02_20905, A0A0J1I9K8)
  alpha-ribazole 5'-phosphate + adenosylcob(III)inamide-GDP = adenosylcob(III)alamin 5'-phosphate + GMP + H(+) [RHEA:23560]
  alpha-ribazole + adenosylcob(III)inamide-GDP = adenosylcob(III)alamin + GMP + H(+) [RHEA:16049]

Not placed at a step:
Other members. Genes: ABW02_20895 (A0A0J1I9K4), cobQ (ABW02_20910, A0A0J1I9L6), cobD (ABW02_20925, A0A0J1I9N3)

Pathway: adenosylcobalamin biosynthesis (cofactor biosynthesis) in Niallia circulans.
